# Protein biosynthesis > ribosome biogenesis > large ribosomal subunit (LSU) > LSU proteome > component uL2

Organism: Beta vulgaris subsp. vulgaris
Source: MapMan bin assignment (MapMan store resource 534)

Genes assigned to this bin (1):
- bv9_222690_dzdq

Identifier: 17.1.2.1.2
Parent bin: Protein biosynthesis > ribosome biogenesis > large ribosomal subunit (LSU) > LSU proteome
